Glycerophospholipid metabolism in Bifidobacterium adolescentis BBMN23
Subsystem of AGORA2 Bifidobacterium adolescentis BBMN23, a genome-scale metabolic model of Bifidobacterium adolescentis BBMN23, version 2.01. It holds 112 reactions and 10 genes.

- 1-tetradecanoyl-sn-glycerol 3-phosphate + Tetradecanoyl-CoA (n-C14:0CoA) → CoA + 1,2-ditetradecanoyl-sn-glycerol 3-phosphate in the cytosol. myristoyl-1-acylglycerol-3-phosphate O-acyltransferase (EC 2.3.1.51), encoded by Bifidobacterium_adolescentis_BBMN23__.RAST.CDS.215 or Bifidobacterium_adolescentis_BBMN23__.RAST.CDS.1163.
- CTP + H+ + 1,2-ditetradecanoyl-sn-glycerol 3-phosphate → CDP-1,2-ditetradecanoylglycerol + Diphosphate in the cytosol. CDP-diacylglycerol synthetase (n-C14:0) (EC 2.7.7.41), encoded by Bifidobacterium_adolescentis_BBMN23__.RAST.CDS.911.
- CDP-1,2-ditetradecanoylglycerol + Glycerol 3-phosphate → CMP + H+ + Phosphatidylglycerophosphate (ditetradecanoyl, n-C14:0) in the cytosol. Phosphatidylglycerol synthase (n-C14:0) (EC 2.7.8.5), encoded by Bifidobacterium_adolescentis_BBMN23__.RAST.CDS.922 or Bifidobacterium_adolescentis_BBMN23__.RAST.CDS.1175 or Bifidobacterium_adolescentis_BBMN23__.RAST.CDS.927.
- 1-hexadecanoyl-sn-glycerol 3-phosphate + Palmitoyl-CoA (n-C16:0CoA) → CoA + 1,2-dihexadecanoyl-sn-glycerol 3-phosphate in the cytosol. palmitoyl-1-acylglycerol-3-phosphate O-acyltransferase (EC 2.3.1.51), encoded by Bifidobacterium_adolescentis_BBMN23__.RAST.CDS.1163 or Bifidobacterium_adolescentis_BBMN23__.RAST.CDS.215.
- CTP + H+ + 1,2-dihexadecanoyl-sn-glycerol 3-phosphate → CDP-1,2-dihexadecanoylglycerol + Diphosphate in the cytosol. CDP-diacylglycerol synthetase (n-C16:0) (EC 2.7.7.41), encoded by Bifidobacterium_adolescentis_BBMN23__.RAST.CDS.911.
- CDP-1,2-dihexadecanoylglycerol + Glycerol 3-phosphate → CMP + H+ + Phosphatidylglycerophosphate (dihexadecanoyl, n-C16:0) in the cytosol. Phosphatidylglycerol synthase (n-C16:0) (EC 2.7.8.5), encoded by Bifidobacterium_adolescentis_BBMN23__.RAST.CDS.927 or Bifidobacterium_adolescentis_BBMN23__.RAST.CDS.1175 or Bifidobacterium_adolescentis_BBMN23__.RAST.CDS.922.
- 1-anteisopentadecanoyl-sn-glycerol 3-phosphate (12-methyl-tetradecanoyl, anteiso-C15) + fa4coa,Anteiso-C15:0 CoA Anteisopentadecanoyl-CoA → CoA + H+ + 1,2-dianteisopentadecanoyl-sn-glycerol 3-phosphate (12-methyl-tetradecanoyl, anteiso-C15) in the cytosol. anteisopentadecanoyl-1-acylglycerol-3-phosphate O-acyltransferase (EC 2.3.1.51), encoded by Bifidobacterium_adolescentis_BBMN23__.RAST.CDS.215 or Bifidobacterium_adolescentis_BBMN23__.RAST.CDS.1163.
- CTP + H+ + 1,2-dianteisopentadecanoyl-sn-glycerol 3-phosphate (12-methyl-tetradecanoyl, anteiso-C15) → CDP-1,2-dianteisopentadecanoylglycerol (12-methyl-tetradecanoyl, anteiso-C15) + Diphosphate in the cytosol. anteisopentadecanoyl-phosphatidate cytidylyltransferase (EC 2.7.7.41), encoded by Bifidobacterium_adolescentis_BBMN23__.RAST.CDS.911.
- CDP-1,2-dianteisopentadecanoylglycerol (12-methyl-tetradecanoyl, anteiso-C15) + Glycerol 3-phosphate → CMP + H+ + Phosphatidylglycerophosphate (12-methyl-tetradecanoyl, anteiso-C15) in the cytosol. anteisopentadecanoyl-CDPdiacylglycerolsn-glycerol-3-phosphate 3-phosphatidyltransferase (EC 2.7.8.5), encoded by Bifidobacterium_adolescentis_BBMN23__.RAST.CDS.922 or Bifidobacterium_adolescentis_BBMN23__.RAST.CDS.1175 or Bifidobacterium_adolescentis_BBMN23__.RAST.CDS.927.
- 1-isotetradecanoyl-sn-glycerol 3-phosphate (12-methyl-tridecanoyl, iso-C14) + fa1coa,Iso-C14:0 CoA Isotetradecanoyl-CoA → CoA + H+ + 1,2-diisotetradecanoyl-sn-glycerol 3-phosphate (12-methyl-tridecanoyl, iso-C14) in the cytosol. isotetradecanoyl-1-acylglycerol-3-phosphate O-acyltransferase (EC 2.3.1.51), encoded by Bifidobacterium_adolescentis_BBMN23__.RAST.CDS.215 or Bifidobacterium_adolescentis_BBMN23__.RAST.CDS.1163.
- CTP + H+ + 1,2-diisotetradecanoyl-sn-glycerol 3-phosphate (12-methyl-tridecanoyl, iso-C14) → CDP-1,2-diisotetradecanoylglycerol (12-methyl-tridecanoyl, iso-C14) + Diphosphate in the cytosol. isotetradecanoyl-phosphatidate cytidylyltransferase (EC 2.7.7.41), encoded by Bifidobacterium_adolescentis_BBMN23__.RAST.CDS.911.
- CDP-1,2-diisotetradecanoylglycerol (12-methyl-tridecanoyl, iso-C14) + Glycerol 3-phosphate → CMP + H+ + Phosphatidylglycerophosphate (12-methyltridecanoyl, iso-C14) in the cytosol. isotetradecanoyl-CDPdiacylglycerolsn-glycerol-3-phosphate 3-phosphatidyltransferase (EC 2.7.8.5), encoded by Bifidobacterium_adolescentis_BBMN23__.RAST.CDS.927 or Bifidobacterium_adolescentis_BBMN23__.RAST.CDS.922 or Bifidobacterium_adolescentis_BBMN23__.RAST.CDS.1175.
- 1-isopentadecanoyl-sn-glycerol 3-phosphate (13-methyl-tetradecanoyl, iso-C15) + fa3coa,Iso-C15:0 CoA Isopentadecanoyl-CoA → CoA + H+ + 1,2-diisopentadecanoyl-sn-glycerol 3-phosphate (13-methyl-tetradecanoyl, iso-C15) in the cytosol. isopentadecanoyl-1-acylglycerol-3-phosphate O-acyltransferase (EC 2.3.1.51), encoded by Bifidobacterium_adolescentis_BBMN23__.RAST.CDS.215 or Bifidobacterium_adolescentis_BBMN23__.RAST.CDS.1163.
- CTP + H+ + 1,2-diisopentadecanoyl-sn-glycerol 3-phosphate (13-methyl-tetradecanoyl, iso-C15) → CDP-1,2-diisopentadecanoylglycerol (13-methyl-tetradecanoyl, iso-C15) + Diphosphate in the cytosol. isopentadecanoyl-phosphatidate cytidylyltransferase (EC 2.7.7.41), encoded by Bifidobacterium_adolescentis_BBMN23__.RAST.CDS.911.
- CDP-1,2-diisopentadecanoylglycerol (13-methyl-tetradecanoyl, iso-C15) + Glycerol 3-phosphate → CMP + H+ + Phosphatidylglycerophosphate (13-methyltetradecanoyl, iso-C15) in the cytosol. isopentadecanoyl-CDPdiacylglycerolsn-glycerol-3-phosphate 3-phosphatidyltransferase (EC 2.7.8.5), encoded by Bifidobacterium_adolescentis_BBMN23__.RAST.CDS.1175 or Bifidobacterium_adolescentis_BBMN23__.RAST.CDS.922 or Bifidobacterium_adolescentis_BBMN23__.RAST.CDS.927.
- 1-isohexadecanoyl-sn-glycerol 3-phosphate (14-methyl-pentadecanoyl, iso-C16) + fa6coa,Iso-C16:0 CoA Isohexadecanoyl-CoA → CoA + H+ + 1,2-diisohexadecanoyl-sn-glycerol 3-phosphate (14-methyl-pentadecanoyl, iso-C16) in the cytosol. isohexadecanoyl-1-acylglycerol-3-phosphate O-acyltransferase (EC 2.3.1.51), encoded by Bifidobacterium_adolescentis_BBMN23__.RAST.CDS.1163 or Bifidobacterium_adolescentis_BBMN23__.RAST.CDS.215.
- CTP + H+ + 1,2-diisohexadecanoyl-sn-glycerol 3-phosphate (14-methyl-pentadecanoyl, iso-C16) → CDP-1,2-diisohexadecanoylglycerol (14-methyl-pentadecanoyl, iso-C16) + Diphosphate in the cytosol. isohexadecanoyl-phosphatidate cytidylyltransferase (EC 2.7.7.41), encoded by Bifidobacterium_adolescentis_BBMN23__.RAST.CDS.911.
- CDP-1,2-diisohexadecanoylglycerol (14-methyl-pentadecanoyl, iso-C16) + Glycerol 3-phosphate → CMP + H+ + Phosphatidylglycerophosphate (14-methylpentadecanoyl, iso-C16) in the cytosol. isohexadecanoyl-CDPdiacylglycerolsn-glycerol-3-phosphate 3-phosphatidyltransferase (EC 2.7.8.5), encoded by Bifidobacterium_adolescentis_BBMN23__.RAST.CDS.922 or Bifidobacterium_adolescentis_BBMN23__.RAST.CDS.1175 or Bifidobacterium_adolescentis_BBMN23__.RAST.CDS.927.
- 1-acyl-sn-glycerol 3-phosphate(2-) + Dodecanoyl-ACP (n-C12:0ACP) → acyl carrier protein + 1,2-didodecanoyl-sn-glycerol 3-phosphate in the cytosol. 1-tetradecanoyl-sn-glycerol 3-phosphate O-acyltransferase (n-C12:0) (EC 2.3.1.51), encoded by Bifidobacterium_adolescentis_BBMN23__.RAST.CDS.215 or Bifidobacterium_adolescentis_BBMN23__.RAST.CDS.1163.
- 2-methylbutanoyl-CoA(4-) + acyl carrier protein ⇌ 2-methylbutanoyl-ACP,2-methylbutyryl-ACP + CoA in the cytosol. 2-methylbutanoyl-CoA[acyl-carrier-protein] transferase (EC 2.3.1.180), no gene assigned.
- 14-methyl-hexa-decanoyl-ACP + CoA ⇌ acyl carrier protein + fa12coa,Anteiso-C17:0 CoA Anteisoheptadecanoyl-CoA in the cytosol. 14-methyl-hexa-decanoyl-ACP[acyl-carrier-protein] transferase (EC 2.3.1.180), no gene assigned.
- 15-methyl-hexa-decanoyl-ACP + CoA ⇌ acyl carrier protein + fa11coa, Iso-C17:0 CoA Isoheptadecanoyl-CoA in the cytosol. 15-methyl-hexa-decanoyl-ACP[acyl-carrier-protein] transferase (EC 2.3.1.180), no gene assigned.
- acyl carrier protein + Isovaleryl-CoA ⇌ 3-methylbutanoyl-ACP,isovaleryl-ACP + CoA in the cytosol. 3-methylbutanoyl-CoA[acyl-carrier-protein] transferase (EC 2.3.1.180), no gene assigned.
- CoA + Octadecanoyl-ACP (n-C18:0ACP) ⇌ acyl carrier protein + Stearoyl-CoA (n-C18:0CoA) in the cytosol. stearyl-ACP[acyl-carrier-protein] transferase (EC 2.3.1.180), no gene assigned.
- 1-octadecanoyl-sn-glycerol 3-phosphate + Stearoyl-CoA (n-C18:0CoA) → CoA + 1,2-dioctadecanoyl-sn-glycerol 3-phosphate in the cytosol. stearoyl-1-acylglycerol-3-phosphate O-acyltransferase (EC 2.3.1.51), encoded by Bifidobacterium_adolescentis_BBMN23__.RAST.CDS.1163 or Bifidobacterium_adolescentis_BBMN23__.RAST.CDS.215.
- CTP + H+ + 1,2-dioctadecanoyl-sn-glycerol 3-phosphate → CDP-1,2-dioctadecanoylglycerol + Diphosphate in the cytosol. CDP-diacylglycerol synthetase (n-C18:0) (EC 2.7.7.41), encoded by Bifidobacterium_adolescentis_BBMN23__.RAST.CDS.911.
- CDP-1,2-dioctadecanoylglycerol + Glycerol 3-phosphate → CMP + H+ + Phosphatidylglycerophosphate (dioctadecanoyl, n-C18:0) in the cytosol. Phosphatidylglycerol synthase (n-C18:0) (EC 2.7.8.5), encoded by Bifidobacterium_adolescentis_BBMN23__.RAST.CDS.922 or Bifidobacterium_adolescentis_BBMN23__.RAST.CDS.1175 or Bifidobacterium_adolescentis_BBMN23__.RAST.CDS.927.
- H2O + Phosphatidylglycerophosphate (dioctadecanoyl, n-C18:0) → Phosphatidylglycerol (dioctadecanoyl, n-C18:0) + phosphate in the cytosol. phosphatidylglycerol phosphate phosphatase (n-C18:0) (EC 3.1.3.27), no gene assigned.
- 2 Phosphatidylglycerol (dioctadecanoyl, n-C18:0) ⇌ cardiolipin (tetraoctadecanoyl, n-C18:0) + Glycerol in the cytosol. stearoyl-cardiolipin synthase (EC 2.7.8.-), no gene assigned.
- 2 Phosphatidylglycerol (14-methyl-hexadecanoyl, anteiso-C17) ⇌ cardiolipin (14-methyl-hexadecanoyl, anteiso-C17) + Glycerol in the cytosol. anteisoheptadecanoyl-cardiolipin synthase (EC 2.7.8.-), no gene assigned.
- 2 Phosphatidylglycerol (15-methyl-hexadecanoyl, iso-C17) ⇌ cardiolipin (15-methyl-hexadecanoyl, iso-C17) + Glycerol in the cytosol. isoheptadecanoyl-cardiolipin synthase (EC 2.7.8.-), no gene assigned.
- ATP + Glycerol → ADP + Glycerol 3-phosphate + H+ in the cytosol. Glycerol Kinase (EC 2.7.1.30), no gene assigned.
- Glycerol 3-phosphate + Octadecanoyl-ACP (n-C18:0ACP) → 1-octadecanoyl-sn-glycerol 3-phosphate + acyl carrier protein in the cytosol. glycerol-3-phosphate acyltransferase (C18:0) (EC 2.3.1.15), no gene assigned.
- 1-octadecanoyl-sn-glycerol 3-phosphate + Octadecanoyl-ACP (n-C18:0ACP) → acyl carrier protein + 1,2-dioctadecanoyl-sn-glycerol 3-phosphate in the cytosol. 1-octadecanoyl-sn-glycerol 3-phosphate O-acyltransferase (n-C18:0) (EC 2.3.1.51), encoded by Bifidobacterium_adolescentis_BBMN23__.RAST.CDS.1163 or Bifidobacterium_adolescentis_BBMN23__.RAST.CDS.215.
- 1-octadecanoyl-sn-glycerol 3-phosphate + H2O → Glycerol 3-phosphate + H+ + octadecanoate (n-C18:0) in the cytosol. Lysophospholipase L1 (2-acylglycerophosphotidate, n-C18:0) (EC 3.1.1.5), encoded by Bifidobacterium_adolescentis_BBMN23__.RAST.CDS.43.
- fa12coa,Anteiso-C17:0 CoA Anteisoheptadecanoyl-CoA + Glycerol 3-phosphate → 1-anteisoheptadecanoyl-sn-glycerol 3-phosphate (14-methyl-hexadecanoyl, anteiso-C17) + CoA in the cytosol. anteisoheptadecanoyl-glycerol-3-phosphate O-acyltransferase (EC 2.3.1.15), no gene assigned.
- 1-anteisoheptadecanoyl-sn-glycerol 3-phosphate (14-methyl-hexadecanoyl, anteiso-C17) + fa12coa,Anteiso-C17:0 CoA Anteisoheptadecanoyl-CoA → CoA + 1,2-dianteisoheptadecanoyl-sn-glycerol 3-phosphate (14-methyl-hexadecanoyl, anteiso-C17) in the cytosol. anteisoheptadecanoyl-1-acylglycerol-3-phosphate O-acyltransferase (EC 2.3.1.51), encoded by Bifidobacterium_adolescentis_BBMN23__.RAST.CDS.1163 or Bifidobacterium_adolescentis_BBMN23__.RAST.CDS.215.
- CTP + H+ + 1,2-dianteisoheptadecanoyl-sn-glycerol 3-phosphate (14-methyl-hexadecanoyl, anteiso-C17) → CDP-1,2-dianteisoheptadecanoylglycerol (14-methyl-hexadecanoyl, anteiso-C17) + Diphosphate in the cytosol. anteisoheptadecanoyl-phosphatidate cytidylyltransferase (EC 2.7.7.41), encoded by Bifidobacterium_adolescentis_BBMN23__.RAST.CDS.911.
- CDP-1,2-dianteisoheptadecanoylglycerol (14-methyl-hexadecanoyl, anteiso-C17) + Glycerol 3-phosphate → CMP + H+ + Phosphatidylglycerophosphate (14-methyl-hexadecanoyl, anteiso-C17) in the cytosol. anteisoheptadecanoyl-CDPdiacylglycerolsn-glycerol-3-phosphate 3-phosphatidyltransferase (EC 2.7.8.5), encoded by Bifidobacterium_adolescentis_BBMN23__.RAST.CDS.927 or Bifidobacterium_adolescentis_BBMN23__.RAST.CDS.922 or Bifidobacterium_adolescentis_BBMN23__.RAST.CDS.1175.
- H2O + Phosphatidylglycerophosphate (14-methyl-hexadecanoyl, anteiso-C17) → Phosphatidylglycerol (14-methyl-hexadecanoyl, anteiso-C17) + phosphate in the cytosol. anteisoheptadecanoyl-Phosphatidylglycerophosphate phosphohydrolase (EC 3.1.3.27), no gene assigned.
- CDP-1,2-dianteisoheptadecanoylglycerol (14-methyl-hexadecanoyl, anteiso-C17) + L-serine → CMP + H+ + Phosphatidylserine (14-methyl-hexadecanoyl, anteiso-C17) in the cytosol. anteisoheptadecanoyl-CDPdiacylglycerol-serine O-phosphatidyltransferase (EC 2.7.8.8), no gene assigned.
- H+ + Phosphatidylserine (14-methyl-hexadecanoyl, anteiso-C17) → CO2 + Phosphatidylethanolamine (14-methyl-hexadecanoyl, anteiso-C17) in the cytosol. anteisoheptadecanoyl-phosphatidylserine decarboxylase (EC 4.1.1.65), no gene assigned.
- Glycerol 3-phosphate + fa11coa, Iso-C17:0 CoA Isoheptadecanoyl-CoA → 1-isoheptadecanoyl-sn-glycerol 3-phosphate (15-methyl-hexadecanoyl, iso-C17) + CoA in the cytosol. isoheptadecanoyl-glycerol-3-phosphate O-acyltransferase (EC 2.3.1.15), no gene assigned.
- 1-isoheptadecanoyl-sn-glycerol 3-phosphate (15-methyl-hexadecanoyl, iso-C17) + fa11coa, Iso-C17:0 CoA Isoheptadecanoyl-CoA → CoA + 1,2-diisoheptadecanoyl-sn-glycerol 3-phosphate (15-methyl-hexadecanoyl, iso-C17) in the cytosol. isoheptadecanoyl-1-acylglycerol-3-phosphate O-acyltransferase (EC 2.3.1.51), encoded by Bifidobacterium_adolescentis_BBMN23__.RAST.CDS.215 or Bifidobacterium_adolescentis_BBMN23__.RAST.CDS.1163.
- CTP + H+ + 1,2-diisoheptadecanoyl-sn-glycerol 3-phosphate (15-methyl-hexadecanoyl, iso-C17) → CDP-1,2-diisoheptadecanoylglycerol (15-methyl-hexadecanoyl, iso-C17) + Diphosphate in the cytosol. isoheptadecanoyl-phosphatidate cytidylyltransferase (EC 2.7.7.41), encoded by Bifidobacterium_adolescentis_BBMN23__.RAST.CDS.911.
- CDP-1,2-diisoheptadecanoylglycerol (15-methyl-hexadecanoyl, iso-C17) + Glycerol 3-phosphate → CMP + H+ + Phosphatidylglycerophosphate (15-methyl-hexadecanoyl, iso-C17) in the cytosol. isoheptadecanoyl-CDPdiacylglycerolsn-glycerol-3-phosphate 3-phosphatidyltransferase (EC 2.7.8.5), encoded by Bifidobacterium_adolescentis_BBMN23__.RAST.CDS.922 or Bifidobacterium_adolescentis_BBMN23__.RAST.CDS.1175 or Bifidobacterium_adolescentis_BBMN23__.RAST.CDS.927.
- H2O + Phosphatidylglycerophosphate (15-methyl-hexadecanoyl, iso-C17) → Phosphatidylglycerol (15-methyl-hexadecanoyl, iso-C17) + phosphate in the cytosol. isoheptadecanoyl-Phosphatidylglycerophosphate phosphohydrolase (EC 3.1.3.27), no gene assigned.
- CDP-1,2-diisoheptadecanoylglycerol (15-methyl-hexadecanoyl, iso-C17) + L-serine → CMP + H+ + Phosphatidylserine (15-methyl-hexadecanoyl, iso-C17) in the cytosol. isoheptadecanoyl-CDPdiacylglycerol-serine O-phosphatidyltransferase (EC 2.7.8.8), no gene assigned.
- H+ + Phosphatidylserine (15-methyl-hexadecanoyl, iso-C17) → CO2 + Phosphatidylethanolamine (15-methyl-hexadecanoyl, iso-C17) in the cytosol. isoheptadecanoyl-phosphatidylserine decarboxylase (EC 4.1.1.65), no gene assigned.
- CTP + Glycerol 3-phosphate + H+ → CDPglycerol + Diphosphate in the cytosol. glycerol-3-phosphate cytidylyltransferase (EC 2.7.7.39), no gene assigned.
- Glycerol 3-phosphate + NAD+ ⇌ Dihydroxyacetone phosphate + H+ + NADH in the cytosol. Glycerol-3-Phosphate Dehydrogenase (NAD) (EC 1.1.1.94), encoded by Bifidobacterium_adolescentis_BBMN23__.RAST.CDS.216.
- Dihydroxyacetone phosphate + H2O → glycerone + phosphate in the cytosol. Alkaline Phosphatase (EC 3.1.3.1), encoded by Bifidobacterium_adolescentis_BBMN23__.RAST.CDS.1724.
- Glycerol 3-phosphate + NADP+ → Dihydroxyacetone phosphate + H+ + NADPH in the cytosol. glycerol-3-phosphate dehydrogenase (NADP) (EC 1.1.1.94), encoded by Bifidobacterium_adolescentis_BBMN23__.RAST.CDS.216.
- CDP-1,2-didodecanoylglycerol + Glycerol 3-phosphate → CMP + H+ + Phosphatidylglycerophosphate (didodecanoyl, n-C12:0) in the cytosol. Phosphatidylglycerol synthase (n-C12:0) (EC 2.7.8.5), encoded by Bifidobacterium_adolescentis_BBMN23__.RAST.CDS.927 or Bifidobacterium_adolescentis_BBMN23__.RAST.CDS.1175 or Bifidobacterium_adolescentis_BBMN23__.RAST.CDS.922.
- CDP-1,2-ditetradec-7-enoylglycerol + Glycerol 3-phosphate → CMP + H+ + Phosphatidylglycerophosphate (ditetradec-7-enoyl, n-C14:1) in the cytosol. Phosphatidylglycerol synthase (n-C14:1) (EC 2.7.8.5), encoded by Bifidobacterium_adolescentis_BBMN23__.RAST.CDS.927 or Bifidobacterium_adolescentis_BBMN23__.RAST.CDS.1175 or Bifidobacterium_adolescentis_BBMN23__.RAST.CDS.922.
- CDP-1,2-dihexadec-9-enoylglycerol + Glycerol 3-phosphate → CMP + H+ + Phosphatidylglycerophosphate (dihexadec-9-enoyl, n-C16:1) in the cytosol. Phosphatidylglycerol synthase (n-C16:1) (EC 2.7.8.5), encoded by Bifidobacterium_adolescentis_BBMN23__.RAST.CDS.927 or Bifidobacterium_adolescentis_BBMN23__.RAST.CDS.1175 or Bifidobacterium_adolescentis_BBMN23__.RAST.CDS.922.
- CDP-1,2-dioctadec-11-enoylglycerol + Glycerol 3-phosphate → CMP + H+ + Phosphatidylglycerophosphate (dioctadec-11-enoyl, n-C18:1) in the cytosol. Phosphatidylglycerol synthase (n-C18:1) (EC 2.7.8.5), encoded by Bifidobacterium_adolescentis_BBMN23__.RAST.CDS.927 or Bifidobacterium_adolescentis_BBMN23__.RAST.CDS.922 or Bifidobacterium_adolescentis_BBMN23__.RAST.CDS.1175.
- CDP-1,2-dioctadecanoylglycerol + L-serine → CMP + H+ + phosphatidylserine (dioctadecanoyl, n-C18:0) in the cytosol. Phosphatidylserine syntase (n-C18:0) (EC 2.7.8.8), no gene assigned.
- H+ + phosphatidylserine (dioctadecanoyl, n-C18:0) → CO2 + phosphatidylethanolamine (dioctadecanoyl, n-C18:0) in the cytosol. Phosphatidylserine decarboxylase (n-C18:0) (EC 4.1.1.65), no gene assigned.
- CTP + H+ + 1,2-didodecanoyl-sn-glycerol 3-phosphate → CDP-1,2-didodecanoylglycerol + Diphosphate in the cytosol. CDP-diacylglycerol synthetase (n-C12:0) (EC 2.7.7.41), encoded by Bifidobacterium_adolescentis_BBMN23__.RAST.CDS.911.
- 1-tetradecanoyl-sn-glycerol 3-phosphate + Myristoyl-ACP (n-C14:0ACP) → acyl carrier protein + 1,2-ditetradecanoyl-sn-glycerol 3-phosphate in the cytosol. 1-tetradecanoyl-sn-glycerol 3-phosphate O-acyltransferase (n-C14:0) (EC 2.3.1.51), encoded by Bifidobacterium_adolescentis_BBMN23__.RAST.CDS.215 or Bifidobacterium_adolescentis_BBMN23__.RAST.CDS.1163.
- 1-tetradec-7-enoyl-sn-glycerol 3-phosphate + cis-tetradec-7-enoyl-[acyl-carrier protein] (n-C14:1) → acyl carrier protein + 1,2-ditetradec-7-enoyl-sn-glycerol 3-phosphate in the cytosol. 1-tetradec-7-enoyl-sn-glycerol 3-phosphate O-acyltransferase (n-C14:1) (EC 2.3.1.51), encoded by Bifidobacterium_adolescentis_BBMN23__.RAST.CDS.215 or Bifidobacterium_adolescentis_BBMN23__.RAST.CDS.1163.
- CTP + H+ + 1,2-ditetradec-7-enoyl-sn-glycerol 3-phosphate → CDP-1,2-ditetradec-7-enoylglycerol + Diphosphate in the cytosol. CDP-diacylglycerol synthetase (n-C14:1) (EC 2.7.7.41), encoded by Bifidobacterium_adolescentis_BBMN23__.RAST.CDS.911.
- 1-hexadecanoyl-sn-glycerol 3-phosphate + Palmitoyl-ACP (n-C16:0ACP) → acyl carrier protein + 1,2-dihexadecanoyl-sn-glycerol 3-phosphate in the cytosol. 1-hexadecanoyl-sn-glycerol 3-phosphate O-acyltransferase (n-C16:0) (EC 2.3.1.51), encoded by Bifidobacterium_adolescentis_BBMN23__.RAST.CDS.1163 or Bifidobacterium_adolescentis_BBMN23__.RAST.CDS.215.
- 1-hexadec-9-enoyl-sn-glycerol 3-phosphate + cis-hexadec-9-enoyl-[acyl-carrier protein] (n-C16:1) → acyl carrier protein + 1,2-dihexadec-9-enoyl-sn-glycerol 3-phosphate in the cytosol. 1-hexadec-7-enoyl-sn-glycerol 3-phosphate O-acyltransferase (n-C16:1) (EC 2.3.1.51), encoded by Bifidobacterium_adolescentis_BBMN23__.RAST.CDS.215 or Bifidobacterium_adolescentis_BBMN23__.RAST.CDS.1163.
- CTP + H+ + 1,2-dihexadec-9-enoyl-sn-glycerol 3-phosphate → CDP-1,2-dihexadec-9-enoylglycerol + Diphosphate in the cytosol. CDP-diacylglycerol synthetase (n-C16:1) (EC 2.7.7.41), encoded by Bifidobacterium_adolescentis_BBMN23__.RAST.CDS.911.
- 1-octadec-11-enoyl-sn-glycerol 3-phosphate + cis-octadec-11-enoyl-[acyl-carrier protein] (n-C18:1) → acyl carrier protein + 1,2-dioctadec-11-enoyl-sn-glycerol 3-phosphate in the cytosol. 1-octadec-7-enoyl-sn-glycerol 3-phosphate O-acyltransferase (n-C18:1) (EC 2.3.1.51), encoded by Bifidobacterium_adolescentis_BBMN23__.RAST.CDS.1163 or Bifidobacterium_adolescentis_BBMN23__.RAST.CDS.215.
- CTP + H+ + 1,2-dioctadec-11-enoyl-sn-glycerol 3-phosphate → CDP-1,2-dioctadec-11-enoylglycerol + Diphosphate in the cytosol. CDP-diacylglycerol synthetase (n-C18:1) (EC 2.7.7.41), encoded by Bifidobacterium_adolescentis_BBMN23__.RAST.CDS.911.
- sn-Glycero-3-phosphocholine + H2O → Choline + Glycerol 3-phosphate + H+ in the cytosol. Glycerophosphodiester Phosphodiesterase (Glycerophosphocholine) (EC 3.1.4.2, 3.1.4.46), encoded by Bifidobacterium_adolescentis_BBMN23__.RAST.CDS.147.
- 1-acyl-sn-glycerol 3-phosphate(2-) + H2O → laurate + Glycerol 3-phosphate + H+ in the cytosol. Lysophospholipase L1 (2-acylglycerophosphotidate, n-C12:0) (EC 3.1.1.5), encoded by Bifidobacterium_adolescentis_BBMN23__.RAST.CDS.43.
- 1-tetradecanoyl-sn-glycerol 3-phosphate + H2O → Glycerol 3-phosphate + H+ + tetradecanoate (n-C14:0) in the cytosol. Lysophospholipase L1 (2-acylglycerophosphotidate, n-C14:0) (EC 3.1.1.5), encoded by Bifidobacterium_adolescentis_BBMN23__.RAST.CDS.43.
- 1-tetradec-7-enoyl-sn-glycerol 3-phosphate + H2O → Glycerol 3-phosphate + H+ + tetradecenoate (n-C14:1) in the cytosol. Lysophospholipase L1 (2-acylglycerophosphotidate, n-C14:1) (EC 3.1.1.5), encoded by Bifidobacterium_adolescentis_BBMN23__.RAST.CDS.43.
- 1-hexadecanoyl-sn-glycerol 3-phosphate + H2O → Glycerol 3-phosphate + H+ + Hexadecanoate (n-C16:0) in the cytosol. Lysophospholipase L1 (2-acylglycerophosphotidate, n-C16:0) (EC 3.1.1.5), encoded by Bifidobacterium_adolescentis_BBMN23__.RAST.CDS.43.
- 1-hexadec-9-enoyl-sn-glycerol 3-phosphate + H2O → Glycerol 3-phosphate + H+ + Hexadecenoate (n-C16:1) in the cytosol. Lysophospholipase L1 (2-acylglycerophosphotidate, n-C16:1) (EC 3.1.1.5), encoded by Bifidobacterium_adolescentis_BBMN23__.RAST.CDS.43.
- 1-octadec-11-enoyl-sn-glycerol 3-phosphate + H2O → Glycerol 3-phosphate + H+ + octadecenoate (n-C18:1) in the cytosol. Lysophospholipase L1 (2-acylglycerophosphotidate, n-C18:1) (EC 3.1.1.5), encoded by Bifidobacterium_adolescentis_BBMN23__.RAST.CDS.43.
- 1-Acyl-sn-glycero-3-phosphoethanolamine (n-C12:0) + H2O → laurate + sn-Glycero-3-phosphoethanolamine + H+ in the cytosol. Lysophospholipase L1 (2-acylglycerophosphoethanolamine, n-C12:0) (EC 3.1.1.5), encoded by Bifidobacterium_adolescentis_BBMN23__.RAST.CDS.43.
- sn-Glycero-3-phosphoethanolamine + H2O → Ethanolamine + Glycerol 3-phosphate + H+ in the cytosol. Glycerophosphodiester phosphodiesterase (Glycerophosphoethanolamine) (EC 3.1.4.46), encoded by Bifidobacterium_adolescentis_BBMN23__.RAST.CDS.147.
- 1-Acyl-sn-glycero-3-phosphoethanolamine (n-C14:0) + H2O → sn-Glycero-3-phosphoethanolamine + H+ + tetradecanoate (n-C14:0) in the cytosol. Lysophospholipase L1 (2-acylglycerophosphoethanolamine, n-C14:0) (EC 3.1.1.5), encoded by Bifidobacterium_adolescentis_BBMN23__.RAST.CDS.43.
- 1-Acyl-sn-glycero-3-phosphoethanolamine (n-C14:1) + H2O → sn-Glycero-3-phosphoethanolamine + H+ + tetradecenoate (n-C14:1) in the cytosol. Lysophospholipase L1 (2-acylglycerophosphoethanolamine, n-C14:1) (EC 3.1.1.5), encoded by Bifidobacterium_adolescentis_BBMN23__.RAST.CDS.43.
- 1-Acyl-sn-glycero-3-phosphoethanolamine (n-C16:0) + H2O → sn-Glycero-3-phosphoethanolamine + H+ + Hexadecanoate (n-C16:0) in the cytosol. Lysophospholipase L1 (2-acylglycerophosphoethanolamine, n-C16:0) (EC 3.1.1.5), encoded by Bifidobacterium_adolescentis_BBMN23__.RAST.CDS.43.
- 1-Acyl-sn-glycero-3-phosphoethanolamine (n-C16:1) + H2O → sn-Glycero-3-phosphoethanolamine + H+ + Hexadecenoate (n-C16:1) in the cytosol. Lysophospholipase L1 (2-acylglycerophosphoethanolamine, n-C16:1) (EC 3.1.1.5), encoded by Bifidobacterium_adolescentis_BBMN23__.RAST.CDS.43.
- 1-Acyl-sn-glycero-3-phosphoethanolamine (n-C18:0) + H2O → sn-Glycero-3-phosphoethanolamine + H+ + octadecanoate (n-C18:0) in the cytosol. Lysophospholipase L1 (2-acylglycerophosphoethanolamine, n-C18:0) (EC 3.1.1.5), encoded by Bifidobacterium_adolescentis_BBMN23__.RAST.CDS.43.
- 1-Acyl-sn-glycero-3-phosphoethanolamine (n-C18:1) + H2O → sn-Glycero-3-phosphoethanolamine + H+ + octadecenoate (n-C18:1) in the cytosol. Lysophospholipase L1 (2-acylglycerophosphoethanolamine, n-C18:1) (EC 3.1.1.5), encoded by Bifidobacterium_adolescentis_BBMN23__.RAST.CDS.43.
- 1-Acyl-sn-glycero-3-phosphoglycerol (n-C12:0) + H2O → laurate + Glycerophosphoglycerol + H+ in the cytosol. Lysophospholipase L1 (2-acylglycerophosphoglycerol, n-C12:0) (EC 3.1.1.5), encoded by Bifidobacterium_adolescentis_BBMN23__.RAST.CDS.43.
- Glycerophosphoglycerol + H2O → Glycerol 3-phosphate + Glycerol + H+ in the cytosol. Glycerophosphodiester phosphodiesterase (Glycerophosphoglycerol) (EC 3.1.4.46), encoded by Bifidobacterium_adolescentis_BBMN23__.RAST.CDS.147.
- 1-Acyl-sn-glycero-3-phosphoglycerol (n-C14:0) + H2O → Glycerophosphoglycerol + H+ + tetradecanoate (n-C14:0) in the cytosol. Lysophospholipase L1 (2-acylglycerophosphoglycerol, n-C14:0) (EC 3.1.1.5), encoded by Bifidobacterium_adolescentis_BBMN23__.RAST.CDS.43.
- 1-Acyl-sn-glycero-3-phosphoglycerol (n-C14:1) + H2O → Glycerophosphoglycerol + H+ + tetradecenoate (n-C14:1) in the cytosol. Lysophospholipase L1 (2-acylglycerophosphoglycerol, n-C14:1) (EC 3.1.1.5), encoded by Bifidobacterium_adolescentis_BBMN23__.RAST.CDS.43.
- 1-Acyl-sn-glycero-3-phosphoglycerol (n-C16:0) + H2O → Glycerophosphoglycerol + H+ + Hexadecanoate (n-C16:0) in the cytosol. Lysophospholipase L1 (2-acylglycerophosphoglycerol, n-C16:0) (EC 3.1.1.5), encoded by Bifidobacterium_adolescentis_BBMN23__.RAST.CDS.43.
- 1-Acyl-sn-glycero-3-phosphoglycerol (n-C16:1) + H2O → Glycerophosphoglycerol + H+ + Hexadecenoate (n-C16:1) in the cytosol. Lysophospholipase L1 (2-acylglycerophosphoglycerol, n-C16:1) (EC 3.1.1.5), encoded by Bifidobacterium_adolescentis_BBMN23__.RAST.CDS.43.
- 1-Acyl-sn-glycero-3-phosphoglycerol (n-C18:0) + H2O → Glycerophosphoglycerol + H+ + octadecanoate (n-C18:0) in the cytosol. Lysophospholipase L1 (2-acylglycerophosphoglycerol, n-C18:0) (EC 3.1.1.5), encoded by Bifidobacterium_adolescentis_BBMN23__.RAST.CDS.43.
- 1-Acyl-sn-glycero-3-phosphoglycerol (n-C18:1) + H2O → Glycerophosphoglycerol + H+ + octadecenoate (n-C18:1) in the cytosol. Lysophospholipase L1 (2-acylglycerophosphoglycerol, n-C18:1) (EC 3.1.1.5), encoded by Bifidobacterium_adolescentis_BBMN23__.RAST.CDS.43.
- 2-dodecanoyl-sn-glycerol 3-phosphate + H2O → laurate + Glycerol 3-phosphate + 2 H+ in the cytosol. Lysophospholipase L2 (2-acylglycerophosphotidate, n-C12:0) (EC 3.1.1.5), encoded by Bifidobacterium_adolescentis_BBMN23__.RAST.CDS.43.
- 2-tetradecanoyl-sn-glycerol 3-phosphate + H2O → Glycerol 3-phosphate + 2 H+ + tetradecanoate (n-C14:0) in the cytosol. Lysophospholipase L2 (2-acylglycerophosphotidate, n-C14:0) (EC 3.1.1.5), encoded by Bifidobacterium_adolescentis_BBMN23__.RAST.CDS.43.
- 2-tetradec-7-enoyl-sn-glycerol 3-phosphate + H2O → Glycerol 3-phosphate + 2 H+ + tetradecenoate (n-C14:1) in the cytosol. Lysophospholipase L2 (2-acylglycerophosphotidate, n-C14:1) (EC 3.1.1.5), encoded by Bifidobacterium_adolescentis_BBMN23__.RAST.CDS.43.
- 2-hexadecanoyl-sn-glycerol 3-phosphate + H2O → Glycerol 3-phosphate + 2 H+ + Hexadecanoate (n-C16:0) in the cytosol. Lysophospholipase L2 (2-acylglycerophosphotidate, n-C16:0) (EC 3.1.1.5), encoded by Bifidobacterium_adolescentis_BBMN23__.RAST.CDS.43.
- 2-hexadec-9-enoyl-sn-glycerol 3-phosphate + H2O → Glycerol 3-phosphate + 2 H+ + Hexadecenoate (n-C16:1) in the cytosol. Lysophospholipase L2 (2-acylglycerophosphotidate, n-C16:1) (EC 3.1.1.5), encoded by Bifidobacterium_adolescentis_BBMN23__.RAST.CDS.43.
- 2-octadecanoyl-sn-glycerol 3-phosphate + H2O → Glycerol 3-phosphate + 2 H+ + octadecanoate (n-C18:0) in the cytosol. Lysophospholipase L2 (2-acylglycerophosphotidate, n-C18:0) (EC 3.1.1.5), encoded by Bifidobacterium_adolescentis_BBMN23__.RAST.CDS.43.
- 2-octadec-11-enoyl-sn-glycerol 3-phosphate + H2O → Glycerol 3-phosphate + 2 H+ + octadecenoate (n-C18:1) in the cytosol. Lysophospholipase L2 (2-acylglycerophosphotidate, n-C18:1) (EC 3.1.1.5), encoded by Bifidobacterium_adolescentis_BBMN23__.RAST.CDS.43.
- 2-Acyl-sn-glycero-3-phosphoethanolamine (n-C12:0) + H2O → laurate + sn-Glycero-3-phosphoethanolamine + H+ in the cytosol. Lysophospholipase L2 (2-acylglycerophosphoethanolamine, n-C12:0) (EC 3.1.1.5), encoded by Bifidobacterium_adolescentis_BBMN23__.RAST.CDS.43.
- 2-Acyl-sn-glycero-3-phosphoethanolamine (n-C14:0) + H2O → sn-Glycero-3-phosphoethanolamine + H+ + tetradecanoate (n-C14:0) in the cytosol. Lysophospholipase L2 (2-acylglycerophosphoethanolamine, n-C14:0) (EC 3.1.1.5), encoded by Bifidobacterium_adolescentis_BBMN23__.RAST.CDS.43.
- 2-Acyl-sn-glycero-3-phosphoethanolamine (n-C14:1) + H2O → sn-Glycero-3-phosphoethanolamine + H+ + tetradecenoate (n-C14:1) in the cytosol. Lysophospholipase L2 (2-acylglycerophosphoethanolamine, n-C14:1) (EC 3.1.1.5), encoded by Bifidobacterium_adolescentis_BBMN23__.RAST.CDS.43.
- 2-Acyl-sn-glycero-3-phosphoethanolamine (n-C16:0) + H2O → sn-Glycero-3-phosphoethanolamine + H+ + Hexadecanoate (n-C16:0) in the cytosol. Lysophospholipase L2 (2-acylglycerophosphoethanolamine, n-C16:0) (EC 3.1.1.5), encoded by Bifidobacterium_adolescentis_BBMN23__.RAST.CDS.43.
- 2-Acyl-sn-glycero-3-phosphoethanolamine (n-C16:1) + H2O → sn-Glycero-3-phosphoethanolamine + H+ + Hexadecenoate (n-C16:1) in the cytosol. Lysophospholipase L2 (2-acylglycerophosphoethanolamine, n-C16:1) (EC 3.1.1.5), encoded by Bifidobacterium_adolescentis_BBMN23__.RAST.CDS.43.
- 2-Acyl-sn-glycero-3-phosphoethanolamine (n-C18:0) + H2O → sn-Glycero-3-phosphoethanolamine + H+ + octadecanoate (n-C18:0) in the cytosol. Lysophospholipase L2 (2-acylglycerophosphoethanolamine, n-C18:0) (EC 3.1.1.5), encoded by Bifidobacterium_adolescentis_BBMN23__.RAST.CDS.43.
- 2-Acyl-sn-glycero-3-phosphoethanolamine (n-C18:1) + H2O → sn-Glycero-3-phosphoethanolamine + H+ + octadecenoate (n-C18:1) in the cytosol. Lysophospholipase L2 (2-acylglycerophosphoethanolamine, n-C18:1) (EC 3.1.1.5), encoded by Bifidobacterium_adolescentis_BBMN23__.RAST.CDS.43.
- 2-Acyl-sn-glycero-3-phosphoglycerol (n-C12:0) + H2O → laurate + Glycerophosphoglycerol + H+ in the cytosol. Lysophospholipase L2 (2-acylglycerophosphoglycerol, n-C12:0) (EC 3.1.1.5), encoded by Bifidobacterium_adolescentis_BBMN23__.RAST.CDS.43.
- 2-Acyl-sn-glycero-3-phosphoglycerol (n-C14:0) + H2O → Glycerophosphoglycerol + H+ + tetradecanoate (n-C14:0) in the cytosol. Lysophospholipase L2 (2-acylglycerophosphoglycerol, n-C14:0) (EC 3.1.1.5), encoded by Bifidobacterium_adolescentis_BBMN23__.RAST.CDS.43.
- 2-Acyl-sn-glycero-3-phosphoglycerol (n-C14:1) + H2O → Glycerophosphoglycerol + H+ + tetradecenoate (n-C14:1) in the cytosol. Lysophospholipase L2 (2-acylglycerophosphoglycerol, n-C14:1) (EC 3.1.1.5), encoded by Bifidobacterium_adolescentis_BBMN23__.RAST.CDS.43.
- 2-Acyl-sn-glycero-3-phosphoglycerol (n-C16:0) + H2O → Glycerophosphoglycerol + H+ + Hexadecanoate (n-C16:0) in the cytosol. Lysophospholipase L2 (2-acylglycerophosphoglycerol, n-C16:0) (EC 3.1.1.5), encoded by Bifidobacterium_adolescentis_BBMN23__.RAST.CDS.43.
- 2-Acyl-sn-glycero-3-phosphoglycerol (n-C16:1) + H2O → Glycerophosphoglycerol + H+ + Hexadecenoate (n-C16:1) in the cytosol. Lysophospholipase L2 (2-acylglycerophosphoglycerol, n-C16:1) (EC 3.1.1.5), encoded by Bifidobacterium_adolescentis_BBMN23__.RAST.CDS.43.
- 2-Acyl-sn-glycero-3-phosphoglycerol (n-C18:0) + H2O → Glycerophosphoglycerol + H+ + octadecanoate (n-C18:0) in the cytosol. Lysophospholipase L2 (2-acylglycerophosphoglycerol, n-C18:0) (EC 3.1.1.5), encoded by Bifidobacterium_adolescentis_BBMN23__.RAST.CDS.43.
- 2-Acyl-sn-glycero-3-phosphoglycerol (n-C18:1) + H2O → Glycerophosphoglycerol + H+ + octadecenoate (n-C18:1) in the cytosol. Lysophospholipase L2 (2-acylglycerophosphoglycerol, n-C18:1) (EC 3.1.1.5), encoded by Bifidobacterium_adolescentis_BBMN23__.RAST.CDS.43.